Nitrotoluene degradation - Photorhabdus akhurstii
KEGG pathway pakh00633
Organism: Photorhabdus akhurstii (Prokaryotes > Bacteria > Enterobacteria > Photorhabdus)
Genes are placed on KEGG's reference pathway by orthology. The organism may not use every step.
Class: Metabolism > Xenobiotics biodegradation and metabolism

Reactions
- Trinitrotoluene => 4-Hydroxylamino-2,6-dinitrotoluene. Trinitrotoluene + 2 NADPH + 2 H+ <=> 4-Hydroxylamino-2,6-dinitrotoluene + 2 NADP+ + H2O (R08014, EC 1.-.-.-). Catalysed by N-ethylmaleimide reductase: B0X70_11610.
- Trinitrotoluene => 4-Hydroxylamino-2,6-dinitrotoluene. Trinitrotoluene + 2 NADH + 2 H+ <=> 4-Hydroxylamino-2,6-dinitrotoluene + 2 NAD+ + H2O (R08017, EC 1.-.-.-). Catalysed by N-ethylmaleimide reductase: B0X70_11610.
- Trinitrotoluene => 2-Hydroxylamino-4,6-dinitrotoluene. Trinitrotoluene + 2 NADH + 2 H+ <=> 2-Hydroxylamino-4,6-dinitrotoluene + 2 NAD+ + H2O (R08042, EC 1.-.-.-). Catalysed by N-ethylmaleimide reductase: B0X70_11610.
